A KEGG organism pathway
Organism: Belliella baltica (Prokaryotes > Bacteria > Bacteroidota > Belliella)
Genes are placed on KEGG's reference pathway by orthology. The organism may not use every step.

[Reactions]
* 1D-myo-Inositol 3-phosphate => myo-Inositol. 1D-myo-Inositol 3-phosphate + H2O <=> myo-Inositol + Orthophosphate (R01187, EC 3.1.3.25). Catalysed by myo-inositol-1(or 4)-monophosphatase: Belba_1181.
* Inositol 1-phosphate => myo-Inositol. Inositol 1-phosphate + H2O <=> myo-Inositol + Orthophosphate (R01185, EC 3.1.3.25). Catalysed by myo-inositol-1(or 4)-monophosphatase: Belba_1181.
* myo-Inositol <=> 2,4,6/3,5-Pentahydroxycyclohexanone. myo-Inositol + NAD+ <=> 2,4,6/3,5-Pentahydroxycyclohexanone + NADH + H+ (R01183, EC 1.1.1.18). Catalysed by myo-inositol 2-dehydrogenase / D-chiro-inositol 1-dehydrogenase: Belba_3268.
* Glycerone phosphate => D-Glyceraldehyde 3-phosphate. D-Glyceraldehyde 3-phosphate <=> Glycerone phosphate (R01015, EC 5.3.1.1). Catalysed by triosephosphate isomerase (TIM): Belba_1070.
* myo-Inositol 4-phosphate => myo-Inositol. myo-Inositol 4-phosphate + H2O <=> myo-Inositol + Orthophosphate (R01186, EC 3.1.3.25). Catalysed by myo-inositol-1(or 4)-monophosphatase: Belba_1181.
* 1D-chiro-Inositol <=> 1-Keto-D-chiro-inositol. 1D-chiro-Inositol + NAD+ <=> 1-Keto-D-chiro-inositol + NADH + H+ (R09951, EC 1.1.1.369). Catalysed by myo-inositol 2-dehydrogenase / D-chiro-inositol 1-dehydrogenase: Belba_3268.

The pathway described above: Inositol phosphate metabolism - Belliella baltica
KEGG pathway bbd00562
Class: Metabolism > Carbohydrate metabolism
